Methane metabolism in unclassified Gemmiger (metagenomic species pangenome msp_0418)
Subsystem of Gut microbiome atlas model msp_0418, a genome-scale metabolic model of unclassified Gemmiger (metagenomic species pangenome msp_0418). It holds 5 reactions.
The model file names no subsystems; reactions are grouped by the subsystem or pathway that their identifiers have in BiGG, VMH, KEGG or MetaCyc, so a group may be only a fragment of its pathway.

1. rxn07849, EC 1.2.99.5
   H2O + Formylmethanofuran ⇌ Formate + Methanofuran  (cytosol)

2. Formate:NADP+ oxidoreductase (rxn00103), EC 1.2.1.43
   NADP + Formate → NADPH + CO2  (cytosol)

3. ATP:D-fructose-6-phosphate 1-phosphotransferase (rxn00545), EC 2.7.1.11
   ATP + D-fructose-6-phosphate → ADP + D-fructose-1,6-bisphosphate  (cytosol)

4. D-Fructose-1,6-bisphosphate 1-phosphohydrolase (rxn00549), EC 3.1.3.11
   H2O + D-fructose-1,6-bisphosphate → Phosphate + H+ + D-fructose-6-phosphate  (cytosol)

5. D-Fructose-1,6-bisphosphate D-glyceraldehyde-3-phosphate-lyase (rxn00786), EC 4.1.2.13
   D-fructose-1,6-bisphosphate ⇌ Glycerone-phosphate + Glyceraldehyde3-phosphate  (cytosol)